Adenosylcobalamin biosynthesis in Deinococcus indicus

Class: Cofactor biosynthesis. Proteins placed by automatic annotation (unreviewed entries).

Sub-pathway: cob(II)yrinate a,c-diamide from sirohydrochlorin (anaerobic route)
Step 10 of 10: cobyrinate a,c-diamide synthase (glutamine-hydrolyzing) (EC 6.3.5.11). Genes: cbiA (CBQ26_10290, A0A246BLH6)
  cob(II)yrinate + 2 L-glutamine + 2 ATP + 2 H2O = cob(II)yrinate a,c diamide + 2 L-glutamate + 2 ADP + 2 phosphate + 2 H(+) [RHEA:26289]

Sub-pathway: adenosylcobalamin from cob(II)yrinate a,c-diamide
Step 2 of 7: corrinoid adenosyltransferase (EC 2.5.1.17). Genes: CBQ26_04460 (A0A246BPE0)
  2 cob(II)alamin + reduced [electron-transfer flavoprotein] + 2 ATP = 2 adenosylcob(III)alamin + 2 triphosphate + oxidized [electron-transfer flavoprotein] + 3 H(+) [RHEA:28671]
  2 cob(II)yrinate a,c diamide + reduced [electron-transfer flavoprotein] + 2 ATP = 2 adenosylcob(III)yrinate a,c-diamide + 2 triphosphate + oxidized [electron-transfer flavoprotein] + 3 H(+) [RHEA:11528]
Step 5 of 7: adenosylcobinamide-phosphate guanylyltransferase (EC 2.7.7.62); adenosylcobinamide kinase (EC 2.7.1.156). Genes: CBQ26_10270 (A0A246BLH7)
  adenosylcob(III)inamide phosphate + GTP + H(+) = adenosylcob(III)inamide-GDP + diphosphate [RHEA:22712]
  adenosylcob(III)inamide + ATP = adenosylcob(III)inamide phosphate + ADP + H(+) [RHEA:15769]
  adenosylcob(III)inamide + GTP = adenosylcob(III)inamide phosphate + GDP + H(+) [RHEA:15765]
Step 7 of 7: adenosylcobinamide-GDP ribazoletransferase (EC 2.7.8.26). Genes: cobS (CBQ26_21050, A0A246BDK2)
  alpha-ribazole + adenosylcob(III)inamide-GDP = adenosylcob(III)alamin + GMP + H(+) [RHEA:16049]
  alpha-ribazole 5'-phosphate + adenosylcob(III)inamide-GDP = adenosylcob(III)alamin 5'-phosphate + GMP + H(+) [RHEA:23560]

Not placed at a step:
Other members. Genes: cobD (CBQ26_10285, A0A246BLJ1), cobQ (CBQ26_10275, A0A246BLK2)
